D-alanine biosynthesis in Loigolactobacillus coryniformis subsp. torquens DSM 20004 = KCTC 3535

Class: Amino-acid biosynthesis. Proteins placed by automatic annotation (unreviewed entries).

Sub-pathway: D-alanine from L-alanine
Step 1 of 1: alanine racemase (EC 5.1.1.1). Genes: LC20004_02715 (A0A2D1KLA8)
  L-alanine = D-alanine [RHEA:20249]
